A KEGG organism pathway
Organism: Flavobacterium anhuiense (Prokaryotes > Bacteria > Bacteroidota > Flavobacterium)
The steps and any description are KEGG's general ones. This genome's genes are matched to them by orthology.

Reactions:
  2-Oxo-3-hydroxy-4-phosphobutanoate <=> O-Phospho-4-hydroxy-L-threonine. O-Phospho-4-hydroxy-L-threonine + 2-Oxoglutarate <=> 2-Oxo-3-hydroxy-4-phosphobutanoate + L-Glutamate (R05085, EC 2.6.1.52). Catalysed by phosphoserine aminotransferase: serC (BB050_00186).
  3-Amino-2-oxopropyl phosphate => Pyridoxine phosphate. 3-Amino-2-oxopropyl phosphate + 1-Deoxy-D-xylulose 5-phosphate <=> Pyridoxine phosphate + Orthophosphate + 2 H2O (R05838, EC 2.6.99.2). Catalysed by pyridoxine 5-phosphate synthase: pdxJ (BB050_00912).
  Pyridoxine phosphate => Pyridoxal phosphate. Pyridoxine phosphate + Oxygen <=> Hydrogen peroxide + Pyridoxal phosphate (R00278, EC 1.4.3.5). Catalysed by pyridoxamine 5'-phosphate oxidase: pdxH (BB050_03046).
  O-Phospho-4-hydroxy-L-threonine => 4-Hydroxy-L-threonine. O-Phospho-4-hydroxy-L-threonine + H2O <=> 4-Hydroxy-L-threonine + Orthophosphate (R05086, EC 4.2.3.1). Catalysed by threonine synthase: thrC (BB050_00075).
  Pyridoxal phosphate => Pyridoxal. Pyridoxal phosphate + H2O <=> Pyridoxal + Orthophosphate (R00173, EC 3.1.3.74). Catalysed by sugar-phosphatase / pyridoxal phosphatase: yigL (BB050_03613).
  Pyridoxine <=> Pyridoxal. Pyridoxine + Oxygen <=> Pyridoxal + Hydrogen peroxide (R01711, EC 1.4.3.5). Catalysed by pyridoxamine 5'-phosphate oxidase: pdxH.
  Pyridoxine phosphate => Pyridoxine. Pyridoxine + Orthophosphate <=> Pyridoxine phosphate + H2O (R01911, EC 3.1.3.74). Catalysed by sugar-phosphatase / pyridoxal phosphatase: yigL.
  Pyridoxamine phosphate => Pyridoxal phosphate. Pyridoxamine phosphate + H2O + Oxygen <=> Pyridoxal phosphate + Ammonia + Hydrogen peroxide (R00277, EC 1.4.3.5). Catalysed by pyridoxamine 5'-phosphate oxidase: pdxH.
  Pyridoxamine <=> Pyridoxal. Pyridoxamine + H2O + Oxygen <=> Pyridoxal + Ammonia + Hydrogen peroxide (R01710, EC 1.4.3.5). Catalysed by pyridoxamine 5'-phosphate oxidase: pdxH.

The pathway described above: Vitamin B6 metabolism - Flavobacterium anhuiense
KEGG pathway fjg00750
Class: Metabolism > Metabolism of cofactors and vitamins
